UMP biosynthesis via de novo pathway in Psychrosphaera haliotis

Class: Pyrimidine metabolism. Proteins placed by automatic annotation (unreviewed entries).

Sub-pathway: (S)-dihydroorotate from bicarbonate
Step 1 of 3: carbamoyl-phosphate synthase (glutamine-hydrolyzing) (EC 6.3.5.5); glutaminase (EC 3.5.1.2). Genes: carA (GNP35_10670, A0A6N8F907)
  hydrogencarbonate + L-glutamine + 2 ATP + H2O = carbamoyl phosphate + L-glutamate + 2 ADP + phosphate + 2 H(+) [RHEA:18633]
  L-glutamine + H2O = L-glutamate + NH4(+) [RHEA:15889]
Step 1 of 3: carbamoyl-phosphate synthase (glutamine-hydrolyzing) (EC 6.3.5.5); carbamoyl-phosphate synthase (ammonia) (EC 6.3.4.16). Genes: carB (GNP35_10665, A0A6N8FE09)
  hydrogencarbonate + L-glutamine + 2 ATP + H2O = carbamoyl phosphate + L-glutamate + 2 ADP + phosphate + 2 H(+) [RHEA:18633]
  hydrogencarbonate + NH4(+) + 2 ATP = carbamoyl phosphate + 2 ADP + phosphate + 2 H(+) [RHEA:18029]
Step 2 of 3: aspartate carbamoyltransferase (EC 2.1.3.2). Genes: GNP35_12055 (A0A6N8F9E8)
  carbamoyl phosphate + L-aspartate = N-carbamoyl-L-aspartate + phosphate + H(+) [RHEA:20013]
Step 3 of 3: dihydroorotase (EC 3.5.2.3). Genes: pyrC (GNP35_03805, A0A6N8F8F9)
  (S)-dihydroorotate + H2O = N-carbamoyl-L-aspartate + H(+) [RHEA:24296]

Sub-pathway: orotate from (S)-dihydroorotate (quinone route)
Step 1 of 1: dihydroorotate dehydrogenase (quinone) (EC 1.3.5.2). Genes: pyrD (GNP35_03685, A0A6N8F9A8)
  (S)-dihydroorotate + a quinone = orotate + a quinol [RHEA:30187]

Sub-pathway: UMP from orotate
Step 2 of 2: orotidine-5'-phosphate decarboxylase (EC 4.1.1.23). Genes: pyrF (GNP35_04265, A0A6N8FAG9)
  orotidine 5'-phosphate + H(+) = UMP + CO2 [RHEA:11596]
